Organism: Niallia endozanthoxylica. Proteins placed by automatic annotation (unreviewed entries).

Member: dTDP-4-dehydrorhamnose 3,5-epimerase (EC 5.1.3.13). Genes: rfbC (F4V44_16310, A0A5J5HNJ8)
  dTDP-4-dehydro-6-deoxy-alpha-D-glucose = dTDP-4-dehydro-beta-L-rhamnose [RHEA:16969]
Other members. Genes: F4V44_24665 (A0A5J5GYY2), rfbD (F4V44_16300, A0A5J5HM45)

Pathway: dTDP-L-rhamnose biosynthesis (carbohydrate biosynthesis) in Niallia endozanthoxylica.
